Methylamine degradation in Paracoccus solventivorans

Class: One-carbon metabolism. Proteins placed by automatic annotation (unreviewed entries).

Sub-pathway: formaldehyde from methylamine
Step 1 of 1: methylamine dehydrogenase (amicyanin) (EC 1.4.9.1). Genes: SAMN05444389_10654 (A0A1M7HEU4)
  2 oxidized [amicyanin] + methylamine + H2O = 2 reduced [amicyanin] + formaldehyde + NH4(+) + 2 H(+) [RHEA:30207]

Not placed at a step:
Other members. Genes: SAMN05444389_10655 (A0A1M7HF18), SAMN05444389_10656 (A0A1M7HFX0)
